EMBL GEMs Mycobacterium gilvum Spyr1: Transport, extracellular
Organism: Mycobacterium gilvum Spyr1
28 reactions and 22 genes.
The model file names no subsystems; reactions are grouped by the subsystem or pathway that their identifiers have in BiGG, VMH, KEGG or MetaCyc, so a group may be only a fragment of its pathway.

1. 4 aminobutyrate reversible transport in via proton symport (ABUTt2r)
   4-Aminobutanoate [extracellular space] + H+ [extracellular space] ⇌ 4-Aminobutanoate [cytosol] + H+ [cytosol]
   Genes: WP_013470285.1

2. Acetaldehyde reversible transport (ACALDt)
   Acetaldehyde [extracellular space] ⇌ Acetaldehyde [cytosol]
   Genes: none (spontaneous)

3. Adenine transport in via proton symport (ADEt2)
   Adenine [extracellular space] + H+ [extracellular space] → Adenine [cytosol] + H+ [cytosol]
   Genes: WP_049794281.1

4. 2 oxoglutarate reversible transport via symport (AKGt2r)
   2-Oxoglutarate [extracellular space] + H+ [extracellular space] ⇌ 2-Oxoglutarate [cytosol] + H+ [cytosol]
   Genes: WP_013470713.1

5. L alanine reversible transport via proton symport (ALAt2r)
   L-Alanine [extracellular space] + H+ [extracellular space] ⇌ L-Alanine [cytosol] + H+ [cytosol]
   Genes: WP_013472181.1

6. L arganine reversible transport via proton symport (ARGt2r)
   L-Arginine [extracellular space] + H+ [extracellular space] → L-Arginine [cytosol] + H+ [cytosol]
   Genes: WP_011895557.1

7. ARGtiDF (ARGt5r)
   L-Arginine [extracellular space] ⇌ L-Arginine [cytosol]
   Genes: WP_013470803.1

8. Benzoate transport (diffusion) (BZt)
   Benzoate [extracellular space] ⇌ Benzoate [cytosol]
   Genes: none (spontaneous)

9. CO2 transporter via diffusion (CO2t)
   CO2 [extracellular space] ⇌ CO2 [cytosol]
   Genes: none (spontaneous)

10. Deoxyadenosine transport in via proton symport (DADNt2)
   Deoxyadenosine [extracellular space] + H+ [extracellular space] → Deoxyadenosine [cytosol] + H+ [cytosol]
   Genes: WP_049794281.1

11. Guanosine transport in via proton symport (GSNt2)
   Guanosine [extracellular space] + H+ [extracellular space] → Guanosine [cytosol] + H+ [cytosol]
   Genes: WP_049794281.1

12. Guanine reversible transport via proton symport (GUAt2r)
   Guanine [extracellular space] + H+ [extracellular space] → Guanine [cytosol] + H+ [cytosol]
   Genes: WP_011891347.1 or WP_049794281.1

13. H2O transport via diffusion (H2Ot)
   H2O [extracellular space] ⇌ H2O [cytosol]
   Genes: none (spontaneous)

14. H2St
   Hydrogen sulfide [extracellular space] ⇌ Hydrogen sulfide [cytosol]
   Genes: none (spontaneous)

15. Hypoxanthine reversible transport via proton symport (HXANt2r)
   H+ [extracellular space] + Hypoxanthine [extracellular space] → H+ [cytosol] + Hypoxanthine [cytosol]
   Genes: WP_011891347.1

16. L-idonate transport via proton symport, reversible (IDONt2r), EC 3.6.3
   H+ [extracellular space] + L-Idonate [extracellular space] ⇌ H+ [cytosol] + L-Idonate [cytosol]
   Genes: WP_013470397.1

17. Potassium reversible transport  via proton symport (Kt2r)
   H+ [extracellular space] + Potassium [extracellular space] → H+ [cytosol] + Potassium [cytosol]
   Genes: WP_013471943.1

18. LYStiDF (LYSt5r)
   L-Lysine [extracellular space] ⇌ L-Lysine [cytosol]
   Genes: WP_013470803.1

19. Sodium proton antiporter  HNA is 11 (NAt3_1)
   Sodium [cytosol] + H+ [extracellular space] → H+ [cytosol] + Sodium [extracellular space]
   Genes: WP_011891162.1 or WP_011891164.1 or WP_011891165.1 or WP_011891166.1 or WP_013470526.1 or WP_041788499.1

20. Ammonia reversible transport (NH4t)
   Ammonium [extracellular space] ⇌ Ammonium [cytosol]
   Genes: WP_011893506.1 or WP_013472139.1 (can also be spontaneous)

21. NO transport (diffusion) (NOt)
   Nitric oxide [extracellular space] ⇌ Nitric oxide [cytosol]

22. O2 transport  diffusion (O2t)
   O2 [extracellular space] ⇌ O2 [cytosol]
   Genes: none (spontaneous)

23. Ornithine transport via diffusion (ORNt)
   Ornithine [extracellular space] ⇌ Ornithine [cytosol]
   Genes: WP_013470803.1

24. Pantothenate reversible transport via proton symport (PNTOt2)
   H+ [extracellular space] + (R)-Pantothenate [extracellular space] ⇌ H+ [cytosol] + (R)-Pantothenate [cytosol]
   Genes: WP_011893027.1

25. L proline reversible transport via proton symport (PROt2r)
   H+ [extracellular space] + L-Proline [extracellular space] ⇌ H+ [cytosol] + L-Proline [cytosol]
   Genes: WP_013470599.1 or WP_013473218.1

26. Spermidine transport out via proton antiport (SPMDt3)
   Spermidine [cytosol] + H+ [extracellular space] → H+ [cytosol] + Spermidine [extracellular space]
   Genes: WP_013472303.1

27. Succinate transport via proton symport (SUCCt2r)
   H+ [extracellular space] + Succinate [extracellular space] ⇌ H+ [cytosol] + Succinate [cytosol]
   Genes: WP_013472966.1

28. Xanthosine transport in via proton symport (XTSNt2)
   H+ [extracellular space] + Xanthosine [extracellular space] ⇌ H+ [cytosol] + Xanthosine [cytosol]
   Genes: WP_049794281.1

Genes: WP_013470285.1, WP_049794281.1, WP_013470713.1, WP_013472181.1, WP_011895557.1, WP_013470803.1, WP_011891347.1, WP_013470397.1, WP_013471943.1, WP_011891162.1, WP_011891164.1, WP_011891165.1, WP_011891166.1, WP_013470526.1, WP_041788499.1, WP_011893506.1, WP_013472139.1, WP_011893027.1, WP_013470599.1, WP_013473218.1, WP_013472303.1, WP_013472966.1